EMBL GEMs Hyphomonas jannaschiana VP2, a genome-scale metabolic model of Hyphomonas jannaschiana VP2: subsystems with one or two reactions
The model file names no subsystems; reactions are grouped by the subsystem or pathway that their identifiers have in BiGG, VMH, KEGG or MetaCyc, so a group may be only a fragment of its pathway.

- CoA + 3-Oxoadipyl-CoA → Acetyl-CoA + Succinyl-CoA in the cytosol. 3-oxoadipyl-CoA thiolase (EC 2.3.1.174), encoded by WP_035577148.1 or WP_035577677.1.
Subsystem: Benzoate degradation

- 4-Aminobutanal + H2O + NADP+ → 4-Aminobutanoate + 2 H+ + NADPH in the cytosol. 4-Aminobutyraldehyde:NAD+ oxidoreductase (EC 1.2.1.3), encoded by WP_035579257.1.
Subsystem: Urea cycle and metabolism of amino groups

- N-Acetyl-D-glucosamine 6-phosphate ⇌ N-Acetyl-D-glucosamine 1-phosphate in the cytosol. Phosphoacetylglucosamine mutase (EC 5.4.2.3), no gene assigned.
Subsystem: Aminosugars metabolism

- CoA + NAD+ + R Acetoin → Acetaldehyde + Acetyl-CoA + H+ + NADH in the cytosol. Acetoin dehydrogenase, encoded by WP_035579536.1 and WP_035579539.1 and WP_035581585.1 and WP_081814564.1.
Subsystem: Alternate Carbon, Butanediol Metabolism

- AMP + Inorganic triphosphate ⇌ ADP + Diphosphate in the cytosol. Adenylate kinase (Inorganic triphosphate) (EC 2.7.4.3), encoded by WP_035582246.1.
- ATP + Ammonium + UTP → ADP + CTP + 2 H+ + Phosphate in the cytosol. CTP synthase  NH3 (EC 6.3.4.2), encoded by WP_035582641.1.
Subsystem: Nucleotide Metabolism

- DAMP + DATP ⇌ 2 DADP in the cytosol. Adenylate kinase (d form), encoded by WP_035582246.1.
- ATP + H+ + Sulfate → Adenosine 5'-phosphosulfate + Diphosphate in the cytosol. Sulfate adenylyltransferase (EC 2.7.7.4), encoded by WP_035580540.1 and WP_035580543.1.
Subsystem: Nucleotides

- 5-amino-1-(5-phospho-D-ribosyl)imidazole + H2O → 4-Amino-5-hydroxymethyl-2-methylpyrimidine + Glycolaldehyde + 0.5 O2 + Phosphate in the cytosol. 4 amino 5 hydroxymethyl 2 methylpyrimidine synthetase, encoded by WP_035584351.1.
Subsystem: Coenzymes and prosthetic groups

- 5-amino-1-(5-phospho-D-ribosyl)imidazole + ATP + CO2 + H2O → 5-amino-1-(5-phospho-D-ribosyl)imidazole-4-carboxylate + ADP + 2 H+ + Phosphate in the cytosol. Phosphoribosylaminoimidazole carboxylase  ATP dependent, encoded by WP_035581177.1 and WP_035581179.1.
Subsystem: Purine metabolism (De novo)

- NAD+ + Dihydrolipoamide → H+ + NADH + Lipoamide in the cytosol. Pyruvate dehydrogenase (dihydrolipoamide dehydrogenase) reversible (EC 1.8.1.4), encoded by WP_035577776.1 or WP_035582699.1.
- 2-Oxoglutarate + H+ + Lipoamide ⇌ CO2 + S Succinyldihydrolipoamide in the cytosol. Oxoglutarate dehydrogenase (lipoamide) (EC 1.2.4.2), encoded by WP_035579944.1.
Subsystem: TCA cycle

- 2-Oxoglutarate + D-Alanine ⇌ D-Glutamate + Pyruvate in the cytosol. D-alanine transaminase (EC 2.6.1.21), encoded by WP_051597266.1.
Subsystem: Stickland Reaction

- D-Glyceraldehyde + H+ + NADPH → Glycerol + NADP+ in the cytosol. Alcohol dehydrogenase  glycerol  NADP (EC 1.1.1.72), encoded by WP_035581426.1.
- D-Glyceraldehyde + H2O + NAD+ → (R)-Glycerate + 2 H+ + NADH in the cytosol. D-Glyceraldehyde dehydrogenase (EC 1.2.1.3), encoded by WP_035579257.1 or WP_035582411.1.
Subsystem: Glycerolipid metabolism

- Formaldehyde + H2O + NAD+ → Formate + 2 H+ + NADH in the cytosol. Aldehyde dehydrogenase  formaldehyde  NAD (EC 1.2.1.46), encoded by WP_035579365.1 or WP_035581086.1 or WP_035582411.1.
Subsystem: Redox Metabolism

- 2-Demethylmenaquinone 8 + S-Adenosyl-L-methionine + H+ → S-Adenosyl-L-homocysteine + Menaquinol 8 in the cytosol. S-adenosylmethione:2-demthylmenaquinone methyltransferase (menaquinone 8), encoded by WP_081814744.1.
Subsystem: Ubiquinone Biosynthesis

- Beta-Alanine + Pyruvate ⇌ L-Alanine + Malonate semialdehyde in the cytosol. B alanine pyruvate aminotransferase (EC 2.6.1.18), no gene assigned.
Subsystem: beta-Alanine metabolism

- Betaine aldehyde + H2O + NAD+ → Glycine betaine + 2 H+ + NADH in the cytosol. Betaine-aldehyde dehydrogenase (EC 1.2.1.8), encoded by WP_051597447.1.
- Glycine + H+ + Lipoylprotein → CO2 + S Aminomethyldihydrolipoylprotein in the cytosol. Glycine-cleavage complex (EC 1.4.4.2), encoded by (WP_035581981.1 and WP_035581988.1) or (WP_035581585.1 and WP_035581981.1 and WP_035581988.1 and WP_035581991.1).
Subsystem: Glycine, serine and threonine metabolism

- Betaine aldehyde + H2O + NADP+ → Glycine betaine + 2 H+ + NADPH in the cytosol. Betaine-aldehyde dehydrogenase (EC 1.2.1.8), encoded by WP_051597447.1.
- H2O + Choline sulfate → Choline + H+ + Sulfate in the cytosol. CHOLINE-SULFATASE-RXN (EC 3.1.6.6), encoded by WP_035583273.1.
Subsystem: Alternate Carbon and Nitrogen source, Amines and Polyamines Metabolism

- H2O + Cellobiose → 2 D-Glucose in the cytosol. Beta-glucosidase (EC 3.2.1.74), encoded by WP_051597428.1.
- H2O + Maltose → 2 D-Glucose in the cytosol. Alpha glucosidase (EC 3.2.1.20), encoded by WP_035583452.1.
Subsystem: Starch and sucrose metabolism

- O2 + Catechol → 2-Hydroxymuconate semialdehyde in the cytosol. Catechol 2 3 dioxygenase (EC 1.13.11.2), encoded by WP_035576977.1.
- H2O + 2-Hydroxymuconate semialdehyde → Formate + 2 H+ + 2-Oxopent-4-enoate in the cytosol. 2 hydroxymuconic semi aldehyde (EC 3.7.1.9), encoded by WP_035580992.1.
Subsystem: Aromatic Compounds Degradation, Toluene Pathway

- 2 H2O + Cellulose (n=6 repeating units) → 3 Cellobiose in the cytosol. Celluase, no gene assigned.
Subsystem: Cellulose Metabolism

- Choline + NAD+ → Betaine aldehyde + H+ + NADH in the cytosol. Choline dehydrogenase (EC 1.1.1.1), encoded by WP_051597434.1.
- D-Alanine + H2O + O2 → Hydrogen peroxide + Ammonium + Pyruvate in the cytosol. D amino acid oxidase (EC 1.4.3.3), encoded by WP_035583204.1.
Subsystem: Other Amino Acid Metabolism

- 4 H+ [cytosol] + 0.5 O2 [cytosol] + Menaquinol 7 [cytosol] → H2O [cytosol] + 4 H+ [extracellular space] + Menaquinone 7 [cytosol]. Menauinol oxidase  72 protons, no gene assigned.
- H+ + NADH + Menaquinone 7 → NAD+ + Menaquinol 7 in the cytosol. NADH dehydrogenase  Menaquinone 7  no proton, encoded by WP_081814728.1.
Subsystem: Membrane bioenergetics

- GTP + 3 H2O → Formate + 2 H+ + Diphosphate + 2 5 Diamino 6 hydroxy 4 5 phosphoribosylamino pyrimidine in the cytosol. GTP cyclohydrolase II, encoded by WP_035583344.1.
- H+ + H2O + 2 5 Diamino 6 hydroxy 4 5 phosphoribosylamino pyrimidine → 5-Amino-6-(5'-phosphoribosylamino)uracil + Ammonium in the cytosol. Diaminohydroxyphosphoribosylaminopyrimidine deaminase, encoded by WP_081814641.1.
Subsystem: Riboflavin metabolism

- 3 H+ + Malonyl-[acyl-carrier protein] + 2 NADPH + Octadecanoyl-ACP (n-C18:0ACP) → Acyl carrier protein + CO2 + H2O + 2 NADP+ + Eicosanoyl-ACP (n-C20:0) in the cytosol. Fatty acid biosynthesis (n-C20:0), no gene assigned.
Subsystem: Fatty acid synthesis

- 2 Fe3+ [extracellular space] + Ubiquinol [cytosol] → 2 Fe2+ [extracellular space] + 2 H+ [extracellular space] + Ubiquinone [cytosol]. Quinon:iron(III) oxidoreductase, no gene assigned.
Subsystem: Energy Metabolism

- D-Galactarate [extracellular space] + H+ [extracellular space] ⇌ D-Galactarate [cytosol] + H+ [cytosol]. D-galactarte transport via proton symport, reversible, no gene assigned.
Subsystem: Putative Transporters

- 5,6,7,8-Tetrahydrofolate + S Aminomethyldihydrolipoylprotein → 5,10-Methylenetetrahydrofolate + Ammonium + Dihydrolipolprotein in the cytosol. Glycine cleavage complex (EC 2.1.2.10), no gene assigned.
Subsystem: One carbon pool by folate

- 3 H2O + Beta-1,3/1,4-glucan (Barley, n=4, Glc beta1->3,4 Glc) → 4 D-Glucose in the cytosol. Glucan hydrolysis by beta-1,4- and beta-1,3 glucosidase, encoded by WP_035581147.1 or WP_051597428.1.
- 5 H2O + Beta-1,3/1,4-glucan (Barley, n=6, Glc beta1->3,4 Glc) → 6 D-Glucose in the cytosol. Glucan hydrolysis by beta-1,4- and beta-1,3 glucosidase, encoded by WP_035581147.1 or WP_051597428.1.
Subsystem: Glucan Metabolism

- Glyoxylate + H2O + NAD+ → 2 H+ + NADH + Oxalate in the cytosol. Glyoxylate oxidase, encoded by WP_035579257.1 or WP_035582411.1.
Subsystem: Glyoxylate and dicarboxylate metabolism

- Hydroxymethylglutaryl CoA → Acetoacetate + Acetyl-CoA in the cytosol. Hydroxymethylglutaryl-CoA lyase (EC 4.1.3.4), encoded by WP_035581153.1.
Subsystem: Terpenoid backbone biosynthesis

- Potassium [cytosol] + H+ [extracellular space] → H+ [cytosol] + Potassium [extracellular space]. Potassium transport out via proton antiport, encoded by WP_035583942.1 or WP_081814760.1.
Subsystem: Channel-type facilitator

- H2O + Laminaribiose → 2 D-Glucose in the cytosol. Laminaribiase, encoded by WP_051597428.1.
- 14 H2O + Laminarin (n=30 repeat units, beta -1,3 glc) → 15 Laminaribiose in the extracellular space. Laminarinase (extracellular), encoded by WP_035581147.1.
Subsystem: Laminarine Metabolism

- 2-C-methyl-D-erythritol 2,4-cyclodiphosphate + H+ → 1-hydroxy-2-methyl-2-(E)-butenyl 4-diphosphate + H2O in the cytosol. 2C-methyl-D-erythritol 2,4 cyclodiphosphate dehydratase, encoded by WP_035580232.1.
Subsystem: Polyprenyl Metabolism

- CoA + NAD+ + Propanal ⇌ H+ + NADH + Propanoyl-CoA in the cytosol. Methylmalonate-semialdehyde dehydrogenase (propanol) (EC 1.2.1.87), encoded by WP_035579343.1.
Subsystem: 1 2 Propanediol Catabolism

- CoA + Malonate semialdehyde + NAD+ → Acetyl-CoA + CO2 + NADH in the cytosol. Methylmalonate-semialdehyde dehydrogenase (malonic semialdehyde) (EC 1.2.1.27), encoded by WP_035579343.1.
Subsystem: Inositol Metabolism

- H+ + Ammonia ⇌ Ammonium in the cytosol. Ammomnium proton dissociation, spontaneous (no gene).
Subsystem: Other

- ATP + H2O → ADP + H+ + Phosphate in the cytosol. Nucleoside-triphosphatase (ATP) (EC 3.6.4.9), encoded by WP_035580963.1 or WP_035584397.1.
- ATP + H2O → ADP + H+ + Phosphate in the cytosol. ATP maintenance requirement (EC 3.6.1.15, 3.6.1.3, 3.6.1.5), spontaneous (no gene).
Subsystem: Biomass and maintenance functions

- H+ + Pyruvate + Lipoamide → CO2 + S-Acetyldihydrolipoamide in the cytosol. Pyruvate dehydrogenase (lipoamide) (EC 1.2.4.1), encoded by WP_035580525.1 or WP_035582699.1.
- CoA + S-Acetyldihydrolipoamide ⇌ Acetyl-CoA + Dihydrolipoamide in the cytosol. Pyruvate dehydrogenase (dihydrolipoamide) reversible (EC 2.3.1.12), no gene assigned.
Subsystem: Gluconeogenesis

- ATP + Diphosphate → ADP + Inorganic triphosphate in the cytosol. Polyphosphate kinase, encoded by WP_035582553.1 or WP_035582597.1.
- ATP + Phosphate → ADP + Diphosphate in the cytosol. Polyphosphate kinase, encoded by WP_035582597.1.
Subsystem: Respiration

- O2 + Pyridoxine → Hydrogen peroxide + Pyridoxal in the cytosol. Pyridoxine oxidase (EC 1.4.3.5), encoded by WP_035580494.1.
Subsystem: Vitamin B6 metabolism

- H+ [extracellular space] + D-Sorbitol [extracellular space] → H+ [cytosol] + D-Sorbitol [cytosol]. D sorbitol transport in via proton symport, encoded by WP_035579532.1.
Subsystem: Secondary transporters

- Pyruvate + L-Serine ⇌ L-Alanine + Hydroxypyruvate in the cytosol. Serine-pyruvate aminotransferase (EC 2.6.1.51), no gene assigned.
Subsystem: Alanine, aspartate and glutamate metabolism

- ATP [cytosol] + H2O [cytosol] + Sucrose [extracellular space] → ADP [cytosol] + H+ [cytosol] + Phosphate [cytosol] + Sucrose [cytosol]. Sucrose transport in via ABC transport, no gene assigned.
Subsystem: SUC transport

- 4 H+ + 3 NADPH + Sulfite → 3 H2O + Hydrogen sulfide + 3 NADP+ in the cytosol. Sulfite reductase  NADPH2 (EC 1.8.1.2), encoded by WP_035578518.1 or WP_035578520.1.
Subsystem: Phosphate and sulfur

- DTDP-L-rhamnose + NADP+ ⇌ DTDP-4-dehydro-6-deoxy-L-mannose + H+ + NADPH in the cytosol. DTDP-4-dehydrorhamnose reductase (EC 1.1.1.133), encoded by WP_035580604.1.
Subsystem: Lipopolysaccharide biosynthesis

- Hydrogen peroxide + Reduced thioredoxin → 2 H2O + Oxidized thioredoxin in the cytosol. Hydrogen peroxide reductase (thioredoxin) (EC 1.11.1.16), encoded by (WP_035572737.1 and WP_035583553.1) or (WP_035578757.1 and WP_035583553.1).
Subsystem: Cofactor and Prosthetic Group Metabolism

- DUMP + Reduced FMN + 5,10-Methylenetetrahydrofolate → DTMP + FMN + 5,6,7,8-Tetrahydrofolate in the cytosol. TMDSf (EC 2.1.1.45), no gene assigned.
Subsystem: Nucleotide interconversion